AMP biosynthesis via de novo pathway in Aliivibrio salmonicida LFI1238

Class: Purine metabolism. Proteins placed by automatic annotation (unreviewed entries).

Sub-pathway: AMP from IMP
Step 1 of 2: adenylosuccinate synthase (EC 6.3.4.4). Genes: purA (VSAL_I1195, B6EJL6), purA (VSAL_I2772, B6EMQ2)
  IMP + L-aspartate + GTP = N(6)-(1,2-dicarboxyethyl)-AMP + GDP + phosphate + 2 H(+) [RHEA:15753]
Step 2 of 2: adenylosuccinate lyase (EC 4.3.2.2). Genes: purB (VSAL_I2195, B6EIL0)
  (2S)-2-[5-amino-1-(5-phospho-beta-D-ribosyl)imidazole-4-carboxamido]succinate = 5-amino-1-(5-phospho-beta-D-ribosyl)imidazole-4-carboxamide + fumarate [RHEA:23920]
  N(6)-(1,2-dicarboxyethyl)-AMP = fumarate + AMP [RHEA:16853]
